Pantothenate and CoA biosynthesis - Leptolyngbya sp. NIES-3755
KEGG pathway len00770
Organism: Leptolyngbya sp. NIES-3755 (Prokaryotes > Bacteria > Cyanobacteriota > Leptolyngbya)
Projected from a reference pathway through KEGG orthologs, so not all of it need apply to this organism.
Class: Metabolism > Metabolism of cofactors and vitamins

[Coenzyme A biosynthesis, pantothenate => CoA (module M00120, complete in this genome)]
1. Pantothenate => D-4'-Phosphopantothenate. ATP + Pantothenate <=> ADP + D-4'-Phosphopantothenate (R03018, EC 2.7.1.33). Catalysed by type III pantothenate kinase: LEP3755_00880.
2. D-4'-Phosphopantothenate => (R)-4'-Phosphopantothenoyl-L-cysteine. CTP + D-4'-Phosphopantothenate + L-Cysteine <=> CMP + Diphosphate + (R)-4'-Phosphopantothenoyl-L-cysteine (R04231, EC 6.3.2.5). Catalysed by phosphopantothenoylcysteine decarboxylase / phosphopantothenate---cysteine ligase: LEP3755_30080.
3. (R)-4'-Phosphopantothenoyl-L-cysteine => Pantetheine 4'-phosphate. (R)-4'-Phosphopantothenoyl-L-cysteine <=> Pantetheine 4'-phosphate + CO2 (R03269, EC 4.1.1.36). Catalysed by phosphopantothenoylcysteine decarboxylase / phosphopantothenate---cysteine ligase: LEP3755_30080.
4. Pantetheine 4'-phosphate <=> Dephospho-CoA. ATP + Pantetheine 4'-phosphate <=> Diphosphate + Dephospho-CoA (R03035, EC 2.7.7.3). Catalysed by pantetheine-phosphate adenylyltransferase: LEP3755_46040.
5. Dephospho-CoA => CoA. ATP + Dephospho-CoA <=> ADP + CoA (R00130, EC 2.7.1.24). Catalysed by dephospho-CoA kinase: LEP3755_14960.

[Pantothenate biosynthesis, valine/L-aspartate => pantothenate (module M00119, partly present)]
1. L-Valine <=> 3-Methyl-2-oxobutanoic acid. L-Valine + 2-Oxoglutarate <=> 3-Methyl-2-oxobutanoic acid + L-Glutamate (R01214, EC 2.6.1.42). Catalysed by branched-chain amino acid aminotransferase: LEP3755_58350, LEP3755_08730.
2. 3-Methyl-2-oxobutanoic acid => 2-Dehydropantoate. 5,10-Methylenetetrahydrofolate + 3-Methyl-2-oxobutanoic acid + H2O <=> Tetrahydrofolate + 2-Dehydropantoate (R01226, EC 2.1.2.11). Catalysed by 3-methyl-2-oxobutanoate hydroxymethyltransferase: LEP3755_37790.
3. 2-Dehydropantoate <=> (R)-Pantoate. (R)-Pantoate + NADP+ <=> 2-Dehydropantoate + NADPH + H+ (R02472, EC 1.1.1.169). Catalysed by 2-dehydropantoate 2-reductase: LEP3755_27760.
4. New starting compound: L-Aspartate => beta-Alanine. Reaction R00489. No gene is listed for this step.
5. (R)-Pantoate + beta-Alanine => Pantothenate. ATP + (R)-Pantoate + beta-Alanine <=> AMP + Diphosphate + Pantothenate (R02473, EC 6.3.2.1). Catalysed by pantoate ligase / CMP/dCMP kinase: LEP3755_18650.

[Further reactions]
  CoA + Apo-[acyl-carrier protein] => Acyl-carrier protein + Adenosine 3',5'-bisphosphate. CoA + Apo-[acyl-carrier protein] <=> Adenosine 3',5'-bisphosphate + Acyl-carrier protein (R01625, EC 2.7.8.-). Catalysed by 4'-phosphopantetheinyl transferase: LEP3755_27780.
  Pyruvate => (S)-2-Acetolactate. (S)-2-Acetolactate + CO2 <=> 2 Pyruvate (R00226, EC 2.2.1.6). Catalysed by acetolactate synthase I/II/III large subunit: LEP3755_33650, LEP3755_02310; acetolactate synthase I/III small subunit: LEP3755_09750.
  (S)-2-Acetolactate => (R)-2,3-Dihydroxy-3-methylbutanoate. (R)-2,3-Dihydroxy-3-methylbutanoate + NADP+ <=> (S)-2-Acetolactate + NADPH + H+ (R04439, EC 1.1.1.86). Catalysed by ketol-acid reductoisomerase: LEP3755_25030.
  (R)-2,3-Dihydroxy-3-methylbutanoate => 3-Methyl-2-oxobutanoic acid. (R)-2,3-Dihydroxy-3-methylbutanoate <=> 3-Methyl-2-oxobutanoic acid + H2O (R04441, EC 4.2.1.9). Catalysed by dihydroxy-acid dehydratase: LEP3755_00660.
  3-Ureidopropionate => beta-Alanine. 3-Ureidopropionate + H2O <=> beta-Alanine + CO2 + Ammonia (R00905, EC 3.5.1.6). Catalysed by beta-ureidopropionase / N-carbamoyl-L-amino-acid hydrolase: LEP3755_32340.
  Pantetheine => Pantetheine 4'-phosphate. ATP + Pantetheine <=> ADP + Pantetheine 4'-phosphate (R02971, EC 2.7.1.33). Catalysed by type III pantothenate kinase: LEP3755_00880.
  N-((R)-Pantothenoyl)-L-cysteine => (R)-4'-Phosphopantothenoyl-L-cysteine. ATP + N-((R)-Pantothenoyl)-L-cysteine <=> ADP + (R)-4'-Phosphopantothenoyl-L-cysteine (R04391, EC 2.7.1.33). Catalysed by type III pantothenate kinase: LEP3755_00880.

[Modules complete in this genome]
  Valine/isoleucine biosynthesis, pyruvate => valine / 2-oxobutanoate => isoleucine (M00019)
  Coenzyme A biosynthesis, pantothenate => CoA (M00120)
